Organism: Chimaeribacter arupi. Proteins placed by automatic annotation (unreviewed entries).

Sub-pathway: IMP from 5-formamido-1-(5-phospho-D-ribosyl)imidazole-4-carboxamide
Step 1 of 1: IMP cyclohydrolase (EC 3.5.4.10); phosphoribosylaminoimidazolecarboxamide formyltransferase (EC 2.1.2.3). Genes: purH (CYR34_20510, A0A2N5EHH4)
  IMP + H2O = 5-formamido-1-(5-phospho-D-ribosyl)imidazole-4-carboxamide [RHEA:18445]
  (6R)-10-formyltetrahydrofolate + 5-amino-1-(5-phospho-beta-D-ribosyl)imidazole-4-carboxamide = 5-formamido-1-(5-phospho-D-ribosyl)imidazole-4-carboxamide + (6S)-5,6,7,8-tetrahydrofolate [RHEA:22192]

Sub-pathway: N(1)-(5-phospho-D-ribosyl)glycinamide from 5-phospho-alpha-D-ribose 1-diphosphate
Step 1 of 2: amidophosphoribosyltransferase (EC 2.4.2.14). Genes: purF (CYR34_07260, A0A2N5EPY3)
  5-phospho-beta-D-ribosylamine + L-glutamate + diphosphate = 5-phospho-alpha-D-ribose 1-diphosphate + L-glutamine + H2O [RHEA:14905]
Step 2 of 2: phosphoribosylamine--glycine ligase (EC 6.3.4.13). Genes: purD (CYR34_20515, A0A2N5EHI0)
  5-phospho-beta-D-ribosylamine + glycine + ATP = N(1)-(5-phospho-beta-D-ribosyl)glycinamide + ADP + phosphate + H(+) [RHEA:17453]

Sub-pathway: N(2)-formyl-N(1)-(5-phospho-D-ribosyl)glycinamide from N(1)-(5-phospho-D-ribosyl)glycinamide (10-formyl THF route)
Step 1 of 1: phosphoribosylglycinamide formyltransferase 1 (EC 2.1.2.2). Genes: purN (CYR34_09360, A0A2N5EP22)
  N(1)-(5-phospho-beta-D-ribosyl)glycinamide + (6R)-10-formyltetrahydrofolate = N(2)-formyl-N(1)-(5-phospho-beta-D-ribosyl)glycinamide + (6S)-5,6,7,8-tetrahydrofolate + H(+) [RHEA:15053]

Sub-pathway: N(2)-formyl-N(1)-(5-phospho-D-ribosyl)glycinamide from N(1)-(5-phospho-D-ribosyl)glycinamide (formate route)
Step 1 of 1: phosphoribosylglycinamide formyltransferase 2 (EC 6.3.1.21). Genes: purT (CYR34_01425, A0A2N5ET80)
  N(1)-(5-phospho-beta-D-ribosyl)glycinamide + formate + ATP = N(2)-formyl-N(1)-(5-phospho-beta-D-ribosyl)glycinamide + ADP + phosphate + H(+) [RHEA:24829]

Sub-pathway: 5-amino-1-(5-phospho-D-ribosyl)imidazole from N(2)-formyl-N(1)-(5-phospho-D-ribosyl)glycinamide
Step 1 of 2: phosphoribosylformylglycinamidine synthase (EC 6.3.5.3). Genes: purL (CYR34_09040, A0A2N5EP50)
  N(2)-formyl-N(1)-(5-phospho-beta-D-ribosyl)glycinamide + L-glutamine + ATP + H2O = 2-formamido-N(1)-(5-O-phospho-beta-D-ribosyl)acetamidine + L-glutamate + ADP + phosphate + H(+) [RHEA:17129]
Step 2 of 2: phosphoribosylformylglycinamidine cyclo-ligase (EC 6.3.3.1). Genes: purM (CYR34_09365, A0A2N5EP18)
  2-formamido-N(1)-(5-O-phospho-beta-D-ribosyl)acetamidine + ATP = 5-amino-1-(5-phospho-beta-D-ribosyl)imidazole + ADP + phosphate + H(+) [RHEA:23032]

Sub-pathway: 5-amino-1-(5-phospho-D-ribosyl)imidazole-4-carboxylate from 5-amino-1-(5-phospho-D-ribosyl)imidazole (N5-CAIR route)
Step 1 of 2: 5-(carboxyamino)imidazole ribonucleotide synthase (EC 6.3.4.18). Genes: purK (CYR34_06265, A0A2N5EQJ7)
  5-amino-1-(5-phospho-beta-D-ribosyl)imidazole + hydrogencarbonate + ATP = 5-carboxyamino-1-(5-phospho-D-ribosyl)imidazole + ADP + phosphate + 2 H(+) [RHEA:19317]
Step 2 of 2: 5-(carboxyamino)imidazole ribonucleotide mutase (EC 5.4.99.18). Genes: purE (CYR34_06260, A0A2N5EQJ6)
  5-carboxyamino-1-(5-phospho-D-ribosyl)imidazole + H(+) = 5-amino-1-(5-phospho-D-ribosyl)imidazole-4-carboxylate [RHEA:13193]

Sub-pathway: 5-amino-1-(5-phospho-D-ribosyl)imidazole-4-carboxamide from 5-amino-1-(5-phospho-D-ribosyl)imidazole-4-carboxylate
Step 1 of 2: phosphoribosylaminoimidazolesuccinocarboxamide synthase (EC 6.3.2.6). Genes: purC (CYR34_09420, A0A2N5EP27)
  5-amino-1-(5-phospho-D-ribosyl)imidazole-4-carboxylate + L-aspartate + ATP = (2S)-2-[5-amino-1-(5-phospho-beta-D-ribosyl)imidazole-4-carboxamido]succinate + ADP + phosphate + 2 H(+) [RHEA:22628]
Step 2 of 2: adenylosuccinate lyase (EC 4.3.2.2). Genes: CYR34_01610 (A0A2N5ET92)
  N(6)-(1,2-dicarboxyethyl)-AMP = fumarate + AMP [RHEA:16853]
  (2S)-2-[5-amino-1-(5-phospho-beta-D-ribosyl)imidazole-4-carboxamido]succinate = 5-amino-1-(5-phospho-beta-D-ribosyl)imidazole-4-carboxamide + fumarate [RHEA:23920]

Sub-pathway: formate from 10-formyl-5,6,7,8-tetrahydrofolate
Step 1 of 1: formyltetrahydrofolate deformylase (EC 3.5.1.10). Genes: purU (CYR34_00715, A0A2N5ESU0)
  (6R)-10-formyltetrahydrofolate + H2O = (6S)-5,6,7,8-tetrahydrofolate + formate + H(+) [RHEA:19833]

Pathway: IMP biosynthesis via de novo pathway (purine metabolism) in Chimaeribacter arupi.
